Protein translocation > mitochondrion > inner mitochondrion membrane TIM translocation system > component Tim21
Olea europaea, MapMan bin assignment (PLAZA 5.0)

Identifier: 23.2.3.6
Parent bin: Protein translocation > mitochondrion > inner mitochondrion membrane TIM translocation system

Genes assigned to this bin (3):
- Oeu018737.2
- Oeu018739.1
- Oeu063991.1
